MapMan bin: Protein homeostasis > ubiquitin-proteasome system > N-degron pathways > Pro/N-degron pathway > GID ubiquitination complex > component GID9
Species: Oryza sativa Kitaake
Database: MapMan bin assignment (PLAZA 5.0)
Identifier: 19.2.1.3.1.9
Parent bin: Protein homeostasis > ubiquitin-proteasome system > N-degron pathways > Pro/N-degron pathway > GID ubiquitination complex

Genes assigned to this bin (1):
- OsKitaake05g045500
